Organism: Lynx pardinus. Proteins placed by automatic annotation (unreviewed entries).

Member: cytochrome-c oxidase (EC 7.1.1.9). Genes: A0A0C5BIK0
  4 Fe(II)-[cytochrome c] + O2 + 8 H(+)(in) = 4 Fe(III)-[cytochrome c] + 2 H2O + 4 H(+)(out) [RHEA:11436]
Other members. Genes: LYPA_23C013693 (A0A485M8R8), LYPA_23C008434 (A0A485MDN7), LYPA_23C021904 (A0A485MLL2), LYPA_23C020388 (A0A485N4L7), LYPA_23C011351 (A0A485N759), LYPA_23C012568 (A0A485NA22), LYPA_23C018463 (A0A485NEI3), LYPA_23C011734 (A0A485NG05), LYPA_23C000401 (A0A485NH08), LYPA_23C018692 (A0A485P0W1), LYPA_23C011890 (A0A485PB75), LYPA_23C012593 (A0A485PJG1)

Pathway: oxidative phosphorylation (energy metabolism) in Lynx pardinus.
